Path2Models BMID000000141629: Drug metabolism - other enzymes
Organism: Ralstonia solanacearum PSI07
1 reaction and 1 gene.
The model assigns no subsystems; reactions are grouped by the KEGG pathway of their KEGG reaction, so a group may be only a fragment of its pathway. Arrows are two-way because the pipeline did not curate directions.

- H(+) + 6-methylthiopurine + S-adenosyl-L-homocysteine <-> purine-6-thiol + S-adenosyl-L-methionine in the intracellular. S-Adenosyl-L-methionine:thiopurine S-methyltransferase (EC 2.1.1.67), encoded by MetaCyc_GJJ9_2953_MONOMER.